# Thiamine metabolism - Lysobacter gummosus
KEGG pathway lgu00730
Organism: Lysobacter gummosus (Prokaryotes > Bacteria > other Gammaproteobacteria > Lysobacter)
Genes are placed on KEGG's reference pathway by orthology. The organism may not use every step.
Class: Metabolism > Metabolism of cofactors and vitamins

[Thiamine biosynthesis, prokaryotes, AIR (+ DXP/tyrosine) => TMP/TPP (module M00127, partly present)]
Step 1: Sulfur-carrier protein => Adenylyl-[sulfur-carrier protein]. Reaction R07459. No gene is listed for this step.
Step 2: Adenylyl-[sulfur-carrier protein] => Thiocarboxy-[sulfur-carrier protein]. Reaction R07461. No gene is listed for this step.
Step 3: New starting compound: L-Tyrosine => Iminoglycine. Reaction R10246. No gene is listed for this step.
Step 4: 1-Deoxy-D-xylulose 5-phosphate + Iminoglycine + Thiocarboxy-[sulfur-carrier protein] => 2-[(2R,5Z)-2-Carboxy-4-methylthiazol-5(2H)-ylidene]ethyl phosphate. 1-Deoxy-D-xylulose 5-phosphate + Iminoglycine + Thiocarboxy-[sulfur-carrier protein] <=> 2-[(2R,5Z)-2-Carboxy-4-methylthiazol-5(2H)-ylidene]ethyl phosphate + Sulfur-carrier protein + 2 H2O (R10247, EC 2.8.1.10). Catalysed by thiazole synthase: LG3211_1040.
Step 5: 2-[(2R,5Z)-2-Carboxy-4-methylthiazol-5(2H)-ylidene]ethyl phosphate => 2-(2-Carboxy-4-methylthiazol-5-yl)ethyl phosphate. Reaction R09977. No gene is listed for this step.
Step 6: New starting compound: Aminoimidazole ribotide => 4-Amino-2-methyl-5-(phosphooxymethyl)pyrimidine. Aminoimidazole ribotide + S-Adenosyl-L-methionine <=> 4-Amino-2-methyl-5-(phosphooxymethyl)pyrimidine + 5'-Deoxyadenosine + L-Methionine + Formate + CO (R03472, EC 4.1.99.17). Catalysed by phosphomethylpyrimidine synthase: thiC (LG3211_0885).
Step 7: 4-Amino-2-methyl-5-(phosphooxymethyl)pyrimidine => 4-Amino-5-hydroxymethyl-2-methylpyrimidine diphosphate. ATP + 4-Amino-2-methyl-5-(phosphooxymethyl)pyrimidine <=> ADP + 4-Amino-5-hydroxymethyl-2-methylpyrimidine diphosphate (R04509, EC 2.7.4.7). Catalysed by hydroxymethylpyrimidine/phosphomethylpyrimidine kinase: thiD (LG3211_3181).
Step 8: 4-Amino-5-hydroxymethyl-2-methylpyrimidine diphosphate + 2-(2-Carboxy-4-methylthiazol-5-yl)ethyl phosphate => Thiamin monophosphate. 4-Amino-5-hydroxymethyl-2-methylpyrimidine diphosphate + 2-(2-Carboxy-4-methylthiazol-5-yl)ethyl phosphate <=> Thiamin monophosphate + Diphosphate + CO2 (R10712, EC 2.5.1.3). Catalysed by thiamine-phosphate pyrophosphorylase: thiE (LG3211_0921).
Step 9: Thiamin monophosphate => Thiamin diphosphate. ATP + Thiamin monophosphate <=> ADP + Thiamin diphosphate (R00617, EC 2.7.4.16). Catalysed by thiamine-monophosphate kinase: thiL (LG3211_4094).

[Thiamine salvage pathway, HMP/HET => TMP (module M00899, partly present)]
Step 1: 5-(2-Hydroxyethyl)-4-methylthiazole => 4-Methyl-5-(2-phosphooxyethyl)thiazole. Reaction R04448. No gene is listed for this step.
Step 2: New starting compound: 4-Amino-5-hydroxymethyl-2-methylpyrimidine => 4-Amino-2-methyl-5-(phosphooxymethyl)pyrimidine. ATP + 4-Amino-5-hydroxymethyl-2-methylpyrimidine <=> ADP + 4-Amino-2-methyl-5-(phosphooxymethyl)pyrimidine (R03471, EC 2.7.1.49). Catalysed by hydroxymethylpyrimidine/phosphomethylpyrimidine kinase: thiD.
Step 3: 4-Amino-2-methyl-5-(phosphooxymethyl)pyrimidine => 4-Amino-5-hydroxymethyl-2-methylpyrimidine diphosphate. Reaction R04509 (thiD), as in step 7 of module M00127.
Step 4: 4-Amino-5-hydroxymethyl-2-methylpyrimidine diphosphate + 4-Methyl-5-(2-phosphooxyethyl)thiazole => Thiamin monophosphate. 4-Amino-5-hydroxymethyl-2-methylpyrimidine diphosphate + 4-Methyl-5-(2-phosphooxyethyl)thiazole <=> Diphosphate + Thiamin monophosphate (R03223, EC 2.5.1.3). Catalysed by thiamine-phosphate pyrophosphorylase: thiE.

[Further reactions]
  Thiamin monophosphate => Thiamine. Thiamin monophosphate + H2O <=> Thiamine + Orthophosphate (R02135, EC 3.1.3.1, 3.1.3.100). Catalysed by alkaline phosphatase: akp3 (LG3211_1470), alpP (LG3211_4357); ribosome biogenesis GTPase / thiamine phosphate phosphatase: rsgA (LG3211_0579).
  Thiamin diphosphate => Thiamin monophosphate. Thiamin diphosphate + H2O <=> Thiamin monophosphate + Orthophosphate (R00615, EC 3.6.1.-). Catalysed by ribosome biogenesis GTPase / thiamine phosphate phosphatase: rsgA.
  Thiamin diphosphate => Thiamin triphosphate. Thiamin diphosphate + ADP <=> Thiamin triphosphate + AMP (R11319, EC 2.7.4.3). Catalysed by adenylate kinase: adk (LG3211_0909).
  D-Glyceraldehyde 3-phosphate + Pyruvate => 1-Deoxy-D-xylulose 5-phosphate. Pyruvate + D-Glyceraldehyde 3-phosphate <=> 1-Deoxy-D-xylulose 5-phosphate + CO2 (R05636, EC 2.2.1.7). Catalysed by 1-deoxy-D-xylulose-5-phosphate synthase: dxs (LG3211_3524).
